MapMan bin: Coenzyme metabolism > iron-sulfur cluster assembly machinery > plastidial SUF system > assembly phase > SUF-BCD scaffold complex > component SUF-C
Species: Medicago truncatula
Database: MapMan bin assignment (PLAZA 5.0)
Identifier: 7.11.1.1.1.2
Parent bin: Coenzyme metabolism > iron-sulfur cluster assembly machinery > plastidial SUF system > assembly phase > SUF-BCD scaffold complex

Genes assigned to this bin (1):
- Medtr8g101390
